L-proline degradation into L-glutamate in Echinicola strongylocentroti

Class: Amino-acid degradation. Proteins placed by automatic annotation (unreviewed entries).

Sub-pathway: L-glutamate from L-proline
Step 2 of 2: L-glutamate gamma-semialdehyde dehydrogenase (EC 1.2.1.88). Genes: pruA (DN752_12390, A0A2Z4IIA9)
  L-glutamate 5-semialdehyde + NAD(+) + H2O = L-glutamate + NADH + 2 H(+) [RHEA:30235]
